Multi-process regulation > phosphatidylinositol and inositol phosphate system > degradation > phosphoinositide 3-phosphatase (PTEN)
Oryza alta, MapMan bin assignment (PLAZA 5.0)

Identifier: 27.5.2.5
Parent bin: Multi-process regulation > phosphatidylinositol and inositol phosphate system > degradation

Genes assigned to this bin (3):
- GWHGAZTO014497
- GWHGAZTO066381
- GWHGAZTO014500
